Organism: Dokdonia sinensis. Proteins placed by automatic annotation (unreviewed entries).

Sub-pathway: S-adenosyl-L-methionine from L-methionine
Step 1 of 1: methionine adenosyltransferase (EC 2.5.1.6). Genes: metK (EAX61_13760, A0A3M0FVF8)
  L-methionine + ATP + H2O = S-adenosyl-L-methionine + phosphate + diphosphate [RHEA:21080]

Pathway: S-adenosyl-L-methionine biosynthesis (amino-acid biosynthesis) in Dokdonia sinensis.
